Pathway: Pathogenic Escherichia coli infection - Shigella flexneri NCTC1 (serotype 2a)
KEGG pathway sft05130
Organism: Shigella flexneri NCTC1 (serotype 2a) (Prokaryotes > Bacteria > Enterobacteria > Shigella)
The steps and any description are KEGG's general ones. This genome's genes are matched to them by orthology.
Class: Human Diseases > Infectious disease: bacterial

Enteropathogenic E. coli (EPEC) and enterohemorrhagic E. coli (EHEC) are closely related pathogenic strains of Escherichia coli. The hallmark of EPEC/EHEC infections is induction of attaching and effacing (A/E) lesions that damage intestinal epithelial cells. The capacity to form A/E lesions is encoded mainly by the locus of enterocyte effacement (LEE) pathogenicity island. Tir, Map, EspF, EspG are known LEE-encoded effector proteins secreted via the type III secretion system, which is also LEE-encoded, into the host cell. EPEC and EHEC Tir's link the extracellular bacterium to the cell cytoskeleton. Map and EspF are involved in mitochondrion membrane permeabilization. EspG interacts with tubulins and stimulates microtubule destabilization. LEE-encoded adhesin or intimin (Eae) is exported via the general secretory pathway to the periplasm, where it is inserted into the outer membrane. In addition to Tir, two potential host cell-carried intimin receptors, beta1 integrin (ITGB1) and nucleolin (NCL), have so far been identified. The distinguishing feature of EHEC is the elaboration of Shiga-like toxin (Stx). Stx cleaves ribosomal RNA, thereby disrupting protein synthesis and killing the intoxicated epithelial or endothelial cells.

[Genes]
* gapA (NCTC1_01553): gIyceraldehyde-3-phosphate dehydrogenase (phosphorylating),Glyceraldehyde-3-phosphate dehydrogenase A,glyceraldehyde-3-phosphate dehydrogenase A,Transketolase,glyceraldehyde-3-phosphate dehydrogenase, type I,Glyceraldehyde 3-phosphate dehydrogenase, C-terminal domain [K00134; EC 1.2.1.12]
* gap (NCTC1_01931): glyceraldehyde-3-phosphate dehydrogenase,Glyceraldehyde-3-phosphate dehydrogenase,glyceraldehyde-3-phosphate dehydrogenase,Transketolase,glyceraldehyde-3-phosphate dehydrogenase, type I,Glyceraldehyde 3-phosphate dehydrogenase, NAD binding domain [K00134; EC 1.2.1.12]
